Lipoprotein biosynthesis (signal peptide cleavage) in Propioniciclava flava

Class: Protein modification. Proteins placed by automatic annotation (unreviewed entries).

Other members. Genes: lspA (C1706_07520, A0A4Q2EIE5)
